Organism: Homo sapiens

Components:
1. VNN2 (Pantetheine hydrolase VNN2, UniProt O95498)
2. ACADVL (Very long-chain acyl-CoA dehydrogenase, mitochondrial, UniProt P49748)

hu.MAP: huMAP3_03909.1
Evidence: machine learning method evidence used in automatic assertion (ECO:0008004)

Complex: Predicted complex ACADVL-VNN2
Complex Portal accession: CPX-14377